A KEGG organism pathway
Organism: Simkania negevensis (Prokaryotes > Bacteria > Chlamydiota > Simkania)
The steps and any description are KEGG's general ones. This genome's genes are matched to them by orthology.

## Genes
* mfd (SNE_A04130): transcription-repair-coupling factor [K03723; EC 5.6.2.4]
* uvrA-A (SNE_A08660): uvrABC system protein A [K03701]
* uvrA-B (SNE_A16120): uvrABC system protein A [K03701]
* uvrB (SNE_A22940): uvrABC system protein B [K03702]
* uvrC (SNE_A18280): uvrABC system protein C [K03703]
* pcrA-A (SNE_A18380): ATP-dependent DNA helicase pcrA [K03657; EC 5.6.2.4]
* pcrA-B (SNE_A22680): ATP-dependent DNA helicase pcrA [K03657; EC 5.6.2.4]
* polA (SNE_A22200): DNA polymerase I [K02335; EC 2.7.7.7]
* ligA (SNE_A07200): DNA ligase [K01972; EC 6.5.1.2]

This pathway is Nucleotide excision repair - Simkania negevensis.
KEGG pathway sng03420
Class: Genetic Information Processing > Replication and repair
